EMBL GEMs Lactobacillus perolens DSM 12744: genome-scale metabolic model of Lactobacillus perolens DSM 12744
Built automatically with CarveMe from the RefSeq genome (Machado et al. 2018, PMID 30192979).

The model has 1176 reactions, 879 metabolites and 528 genes. Metabolites by compartment: cytosol 613, extracellular space 147, periplasm 119.
The model file names no subsystems; reactions are grouped by the subsystem or pathway that their identifiers have in BiGG, VMH, KEGG or MetaCyc, so a group may be only a fragment of its pathway.

Subsystems (reactions, genes):
- Exchange and demand reactions: 147, 0
- Glycerophospholipid metabolism: 94, 12
- Cell Envelope Biosynthesis: 93, 32
- Transport: 89, 81
- Nucleotide Salvage Pathway: 85, 43
- Transport, Inner Membrane: 73, 36
- Alternate Carbon Metabolism: 71, 68
- Cofactor and Prosthetic Group Biosynthesis: 56, 40
- Transport, Outer Membrane Porin: 36, 1
- Membrane Lipid Metabolism: 35, 9
- Transport, extracellular: 34, 13
- Inorganic Ion Transport and Metabolism: 29, 16
- Purine and Pyrimidine Biosynthesis: 24, 24
- Methionine Metabolism: 20, 11
- Glycolysis / Gluconeogenesis: 19, 32
- Tyrosine, Tryptophan, and Phenylalanine Metabolism: 16, 12
- Nucleotides and nucleic acids: 12, 7
- Oxidative Phosphorylation: 11, 11
- Reactions with no subsystem: 10, 7
- Carbohydrates and related molecules: 10, 9
- Arginine and proline metabolism: 10, 8
- Folate Metabolism: 10, 6
- Glycine and Serine Metabolism: 10, 10
- Pentose phosphate pathway: 10, 11
- Pyruvate metabolism: 7, 9
- Valine, leucine, and isoleucine metabolism: 7, 2
- Threonine and Lysine Metabolism: 7, 8
- Murein Recycling: 6, 1
- Butanoate metabolism: 6, 3
- Alanine and Aspartate Metabolism: 6, 8
- Sterol Biosynthesis: 6, 3
- Transport, Outer Membrane: 5, 1
- Cysteine Metabolism: 5, 6
- PHAs Metabolism: 4, 1
- 4 hydroxyphenylacetate catabolism: 4, 1
- Galactose metabolism: 4, 5
- Methylglyoxal Metabolism: 4, 6
- Aromatic Compound degradation: 4, 1
- Starch and sucrose metabolism: 4, 6
- Citric Acid Cycle: 4, 5
- Amino acids and related molecules: 4, 2
- Tyrosine metabolism: 3, 2
- Nucleotide Metabolism: 3, 3
- Membrane bioenergetics: 3, 4
- Folate biosynthesis: 3, 0
- Fatty Acid Metabolism: 3, 0
- Glycine, serine, alanine, and threonine metabolism: 3, 2
- Pyrimidine metabolism: 3, 2
- Murein Biosynthesis: 3, 3
- Anaplerotic Reactions: 3, 4
- Aromatic Acid Breakdown: 2, 1
- Amino Acid Metabolism: 2, 1
- Glycerolipid metabolism: 2, 2
- Sulfur metabolism: 2, 0
- Nitrogen metabolism: 2, 1
- Purine metabolism: 2, 2
- Polyprenyl Metabolism: 2, 1
- Phosphate and sulfur: 2, 1
- Energy Metabolism: 2, 1
- Central Metabolism: 2, 2
- Glucan Metabolism: 2, 2
- Glyoxylate Metabolism: 2, 3
- Histidine metabolism: 2, 2
- NAD Metabolism: 2, 2
- Biomass and maintenance functions: 2, 4
- Respiration: 2, 2
- Benzoate degradation: 1, 1
- Carbohydrate Metabolism: 1, 1
- Pyruvate Met: 1, 1
- Nucleotides: 1, 1
- Purine metabolism (De novo): 1, 2
- ATP-driven transport: 1, 3
- Alternate Carbon and Nitrogen source, Amines and Polyamines Metabolism: 1, 0
- Phenylacetyl-CoA pathway: 1, 0
- Glutamate metabolism: 1, 1
- Glyoxylate and dicarboxylate metabolism: 1, 0
- Glutathione metabolism: 1, 1
- Laminarine Metabolism: 1, 2
- Inositol phosphate metabolism: 1, 0
- Nicotinate and nicotinamide metabolism: 1, 2
- Phenylalanine metabolism: 1, 0
- Vitamins and Cofactor Biosynthesis: 1, 1
- Pyridoxine Metabolism: 1, 0
- Raffinose Metabolism: 1, 1
- Alternate Carbon source: 1, 1
- Pentose and glucuronate interconversions: 1, 1
- Fructose and mannose metabolism: 1, 1
- Secondary transporters: 1, 0
- Alanine, aspartate and glutamate metabolism: 1, 0
- Cofactor and Prosthetic Group Metabolism: 1, 2
- Tryptophan metabolism: 1, 3
- Aminosugar metabolism: 1, 1

Biomass reaction Biomass reaction: 0.000215957 10-Formyltetrahydrofolate + 0.497466 L-Alanine + 0.000215957 S-Adenosyl-L-methionine + 0.286451 L-Arginine + 0.233442 L-Asparagine + 0.233442 L-Aspartate + 52.4155 ATP + 0.00504062 Calcium + 0.00504062 Chloride + 0.000557809 Coenzyme A + 9.68419e-05 Co2+ + 0.129292 CTP + 0.000686609 Cu2+ + 0.0886878 L-Cysteine + 0.0253397 DATP + 0.0261638 DCTP + 0.0261638 DGTP + 0.0253397 DTTP + 0.000215957 Flavin adenine dinucleotide oxidized + 0.00650293 Fe2+ + 0.00756142 Fe3+ + 0.254849 L-Glutamine + 0.254849 L-Glutamate + 0.59329 Glycine + 0.208303 GTP + 47.0666 H2O + 0.0917461 L-Histidine + 0.281354 L-Isoleucine + 0.189029 Potassium + 0.436303 L-Leucine + 0.332324 L-Lysine + 0.148832 L-Methionine + 0.00840103 Magnesium + 0.000215957 5,10-Methylenetetrahydrofolate + 0.000669178 Mn2+ + 9.68419e-05 Menaquinol 8 + 0.00177318 Nicotinamide adenine dinucleotide + 0.000432883 Nicotinamide adenine dinucleotide phosphate + 0.179414 L-Phenylalanine + 0.214074 L-Proline + 0.000215957 Pyridoxal 5'-phosphate + 0.000215957 Riboflavin + 0.208977 L-Serine + 0.004201 Sulfate + 0.000215957 5,6,7,8-Tetrahydrofolate + 0.000215957 Thiamine diphosphate + 0.245675 L-Threonine + 0.0550478 L-Tryptophan + 0.133541 L-Tyrosine + 0.0968419 Undecaprenyl-diphospho-N-acetylmuramoyl-(N-acetylglucosamine)-L-ala-D-glu-meso-2,6-diaminopimeloyl-D-ala-D-ala + 0.139553 UTP + 0.409798 L-Valine + 0.000330231 Zinc => 52.2462 ADP + 52.2462 H+ + 52.242 Phosphate + 0.749462 Diphosphate